A KEGG organism pathway
Organism: Leptospira borgpetersenii L550 (Prokaryotes > Bacteria > Spirochaetota > Leptospira)
Projected from a reference pathway through KEGG orthologs, so not all of it need apply to this organism.

Reaction sequence 1 (genes listed for only part of it)
Step 1: D-Glyceraldehyde 3-phosphate + Pyruvate <=> 1-Deoxy-D-xylulose 5-phosphate. Pyruvate + D-Glyceraldehyde 3-phosphate <=> 1-Deoxy-D-xylulose 5-phosphate + CO2 (R05636, EC 2.2.1.7). Catalysed by 1-deoxy-D-xylulose-5-phosphate synthase: dxs (LBL_0932).
Step 2: 1-Deoxy-D-xylulose 5-phosphate => 2-C-Methyl-D-erythritol 4-phosphate. 2-C-Methyl-D-erythritol 4-phosphate + NADP+ <=> 1-Deoxy-D-xylulose 5-phosphate + NADPH + H+ (R05688, EC 1.1.1.267). Catalysed by 1-deoxy-D-xylulose-5-phosphate reductoisomerase: dxr (LBL_0925).
Step 3: 2-C-Methyl-D-erythritol 4-phosphate => 4-(Cytidine 5'-diphospho)-2-C-methyl-D-erythritol. 2-C-Methyl-D-erythritol 4-phosphate + CTP <=> 4-(Cytidine 5'-diphospho)-2-C-methyl-D-erythritol + Diphosphate (R05633, EC 2.7.7.60). Catalysed by 2-C-methyl-D-erythritol 4-phosphate cytidylyltransferase: ispD (LBL_2796).
Step 4: 4-(Cytidine 5'-diphospho)-2-C-methyl-D-erythritol => 2-Phospho-4-(cytidine 5'-diphospho)-2-C-methyl-D-erythritol. 4-(Cytidine 5'-diphospho)-2-C-methyl-D-erythritol + ATP <=> 2-Phospho-4-(cytidine 5'-diphospho)-2-C-methyl-D-erythritol + ADP (R05634, EC 2.7.1.148). Catalysed by 4-diphosphocytidyl-2-C-methyl-D-erythritol kinase: ispE (LBL_0528).
Step 5: 2-Phospho-4-(cytidine 5'-diphospho)-2-C-methyl-D-erythritol => 2-C-Methyl-D-erythritol 2,4-cyclodiphosphate. 2-Phospho-4-(cytidine 5'-diphospho)-2-C-methyl-D-erythritol <=> 2-C-Methyl-D-erythritol 2,4-cyclodiphosphate + CMP (R05637, EC 4.6.1.12). Catalysed by 2-C-methyl-D-erythritol 2,4-cyclodiphosphate synthase: ispF (LBL_2753).
Step 6: 2-C-Methyl-D-erythritol 2,4-cyclodiphosphate => 1-Hydroxy-2-methyl-2-butenyl 4-diphosphate. 2-C-Methyl-D-erythritol 2,4-cyclodiphosphate + 2 Reduced ferredoxin <=> 1-Hydroxy-2-methyl-2-butenyl 4-diphosphate + H2O + 2 Oxidized ferredoxin (R08689, EC 1.17.7.1). Catalysed by (E)-4-hydroxy-3-methylbut-2-enyl-diphosphate synthase: gcpE (LBL_2341). Alternatively: 1-Hydroxy-2-methyl-2-butenyl 4-diphosphate + H2O + Oxidized flavodoxin <=> 2-C-Methyl-D-erythritol 2,4-cyclodiphosphate + Reduced flavodoxin (R10859, EC 1.17.7.3). Catalysed by (E)-4-hydroxy-3-methylbut-2-enyl-diphosphate synthase: gcpE.
Step 7: 1-Hydroxy-2-methyl-2-butenyl 4-diphosphate => Isopentenyl diphosphate. 1-Hydroxy-2-methyl-2-butenyl 4-diphosphate + 2 Reduced ferredoxin + 2 H+ <=> Isopentenyl diphosphate + 2 Oxidized ferredoxin + H2O (R05884, EC 1.17.7.4). Catalysed by 4-hydroxy-3-methylbut-2-en-1-yl diphosphate reductase: lytB (LBL_1476).
Step 8: Isopentenyl diphosphate <=> Dimethylallyl diphosphate. Reaction R01123. No gene is listed for this step.

Reaction sequence 2
Step 1: Dimethylallyl diphosphate + Isopentenyl diphosphate => Geranyl diphosphate. Dimethylallyl diphosphate + Isopentenyl diphosphate <=> Diphosphate + Geranyl diphosphate (R01658, EC 2.5.1.1). Catalysed by geranylgeranyl diphosphate synthase, type II: ispA-1 (LBL_0711).
Step 2: Geranyl diphosphate + Isopentenyl diphosphate => trans,trans-Farnesyl diphosphate. Geranyl diphosphate + Isopentenyl diphosphate <=> Diphosphate + trans,trans-Farnesyl diphosphate (R02003, EC 2.5.1.10). Catalysed by geranylgeranyl diphosphate synthase, type II: ispA-1.
Step 3: trans,trans-Farnesyl diphosphate + Isopentenyl diphosphate => Geranylgeranyl diphosphate. trans,trans-Farnesyl diphosphate + Isopentenyl diphosphate <=> Diphosphate + Geranylgeranyl diphosphate (R02061, EC 2.5.1.29). Catalysed by geranylgeranyl diphosphate synthase, type II: ispA-1.

Further reactions
* Acetyl-CoA <=> Acetoacetyl-CoA. 2 Acetyl-CoA <=> CoA + Acetoacetyl-CoA (R00238, EC 2.3.1.9). Catalysed by acetyl-CoA C-acetyltransferase: paaJ-5 (LBL_0162), paaJ-2 (LBL_2507), paaJ-1 (LBL_2528).
* trans-Anhydromevalonate 5-phosphate => Isopentenyl phosphate. trans-Anhydromevalonate 5-phosphate <=> Isopentenyl phosphate + CO2 (R12895, EC 4.1.1.126). Catalysed by flavin prenyltransferase: ubiX (LBL_1516).
* 1-Hydroxy-2-methyl-2-butenyl 4-diphosphate => Dimethylallyl diphosphate. Dimethylallyl diphosphate + 2 Oxidized ferredoxin + H2O <=> 1-Hydroxy-2-methyl-2-butenyl 4-diphosphate + 2 Reduced ferredoxin + 2 H+ (R08210, EC 1.17.7.4). Catalysed by 4-hydroxy-3-methylbut-2-en-1-yl diphosphate reductase: lytB.
* trans,trans-Farnesyl diphosphate => di-trans,poly-cis-Undecaprenyl diphosphate. trans,trans-Farnesyl diphosphate + 8 Isopentenyl diphosphate <=> di-trans,poly-cis-Undecaprenyl diphosphate + 8 Diphosphate (R06447, EC 2.5.1.31). Catalysed by undecaprenyl diphosphate synthase: uppS (LBL_0923).
* trans,trans-Farnesyl diphosphate => all-trans-Octaprenyl diphosphate. trans,trans-Farnesyl diphosphate + 5 Isopentenyl diphosphate <=> all-trans-Octaprenyl diphosphate + 5 Diphosphate (R09248, EC 2.5.1.90). Catalysed by octaprenyl-diphosphate synthase: ispA-2 (LBL_0491).

Name of this pathway: Terpenoid backbone biosynthesis - Leptospira borgpetersenii L550
KEGG pathway lbl00900
Class: Metabolism > Metabolism of terpenoids and polyketides
